Styrene degradation in Peptoniphilus senegalensis (metagenomic species pangenome msp_1648)
Subsystem of Gut microbiome atlas model msp_1648, a genome-scale metabolic model of Peptoniphilus senegalensis (metagenomic species pangenome msp_1648). It holds 3 reactions.
The model file names no subsystems; reactions are grouped by the subsystem or pathway that their identifiers have in BiGG, VMH, KEGG or MetaCyc, so a group may be only a fragment of its pathway.

1. 2-Hydroxy-6-oxoocta-2,4,7-trienoate formylhydrolase (rxn03663), EC 3.7.1.9
   H2O + 2-Hydroxy-6-oxoocta-2,4,7-trienoate → H+ + Acrylate + Oxopent-4-enoate  (cytosol)

2. rxn03799, EC 2.8.3.12
   Acetyl-CoA + Acrylate ⇌ Acetate + Acrylyl-CoA  (cytosol)

3. AMID5 (rxn03839), EC 3.5.1.4
   H2O + Acrylamide → NH3 + Acrylate  (cytosol)